Gluconeogenesis in Streptomyces carminius

Class: Carbohydrate biosynthesis. Proteins placed by automatic annotation (unreviewed entries).

Member: phosphoenolpyruvate carboxykinase (GTP) (EC 4.1.1.32). Genes: pckG (CUT44_16495, A0A2M8LXH8)
  oxaloacetate + GTP = phosphoenolpyruvate + GDP + CO2 [RHEA:10388]
Member: fructose-bisphosphatase (EC 3.1.3.11). Genes: glpX (CUT44_16295, A0A2M8LXA4)
  beta-D-fructose 1,6-bisphosphate + H2O = beta-D-fructose 6-phosphate + phosphate [RHEA:11064]
Member: glucose-6-phosphate isomerase (EC 5.3.1.9). Genes: pgi (CUT44_06915, A0A2M8M2K3)
  alpha-D-glucose 6-phosphate = beta-D-fructose 6-phosphate [RHEA:11816]
Member: triose-phosphate isomerase (EC 5.3.1.1). Genes: tpiA (CUT44_06930, A0A2M8M2K7)
  D-glyceraldehyde 3-phosphate = dihydroxyacetone phosphate [RHEA:18585]
